Organism: Davidia involucrata
Source: MapMan bin assignment (PLAZA 5.0)

Genes assigned to this bin (1):
- Dinv17374

MapMan bin: External stimuli response > pathogen > defense mechanisms > systemic acquired resistance (SAR) > regulatory protein (SNI1)
Identifier: 26.9.3.1.3
Parent bin: External stimuli response > pathogen > defense mechanisms > systemic acquired resistance (SAR)
